Organism: Candidatus Enterococcus testudinis. Proteins placed by automatic annotation (unreviewed entries).

Other members. Genes: A5886_000802 (A0A242A3W6), A5886_003018 (A0A242AA36)

Pathway: sucrose metabolism (glycan biosynthesis) in Candidatus Enterococcus testudinis.
